# Protein processing in endoplasmic reticulum - Phototrophicus methaneseepsis
KEGG pathway pmet04141
Organism: Phototrophicus methaneseepsis (Prokaryotes > Bacteria > Chloroflexota > Phototrophicus)
Derived from the reference map by orthology, which does not show that the pathway is active here.
Class: Genetic Information Processing > Folding, sorting and degradation

The endoplasmic reticulum (ER) is a subcellular organelle where proteins are folded with the help of lumenal chaperones. Newly synthesized peptides enter the ER via the sec61 pore and are glycosylated. Correctly folded proteins are packaged into transport vesicles that shuttle them to the Golgi complex. Misfolded proteins are retained within the ER lumen in complex with molecular chaperones. Proteins that are terminally misfolded bind to BiP and are directed toward degradation through the proteasome in a process called ER-associated degradation (ERAD). Accumulation of misfolded proteins in the ER causes ER stress and activates a signaling pathway called the unfolded protein response (UPR). In certain severe situations, however, the protective mechanisms activated by the UPR are not sufficient to restore normal ER function and cells die by apoptosis.

Genes
- htpG (G4Y79_10085): molecular chaperone HtpG [K04079]
- G4Y79_15805: Hsp20/alpha crystallin family protein [K13993]
- G4Y79_21410: Hsp20/alpha crystallin family protein [K13993]
